# Proteasome - Streptomyces okerensis
KEGG pathway soke03050
Organism: Streptomyces okerensis (Prokaryotes > Bacteria > Actinomycetota > Streptomyces)
Projected from a reference pathway through KEGG orthologs, so not all of it need apply to this organism.
Only part of this genome's gene assignments is listed here.
Class: Genetic Information Processing > Folding, sorting and degradation

The proteasome is a protein-destroying apparatus involved in many essential cellular functions, such as regulation of cell cycle, cell differentiation, signal transduction pathways, antigen processing for appropriate immune responses, stress signaling, inflammatory responses, and apoptosis. It is capable of degrading a variety of cellular proteins in a rapid and timely fashion and most substrate proteins are modified by ubiquitin before their degradation by the proteasome. The proteasome is a large protein complex consisting of a proteolytic core called the 20S particle and ancillary factors that regulate its activity in various ways. The most common form is the 26S proteasome containing one 20S core particle and two 19S regulatory particles that enable the proteasome to degrade ubiquitinated proteins by an ATP-dependent mechanism. Another form is the immunoproteasome containing two 11S regulatory particles, PA28 alpha and PA28 beta, which are induced by interferon gamma under the conditions of intensified immune response. Other regulatory particles include PA28 gamma and PA200. Although PA28 gamma also belongs to a family of activators of the 20S proteasome, it is localized within the nucleus and forms a homoheptamer. PA28 gamma has been implicated in the regulation of cell cycle progression and apoptosis. PA200 has been identified as a large nuclear protein that stimulates proteasomal hydrolysis of peptides.

Genes:
* prcA (ACE1N8_06710): proteasome alpha subunit [K03432; EC 3.4.25.1]
* prcB (ACE1N8_06715): proteasome beta subunit [K03433; EC 3.4.25.1]
